Nutrient uptake > metal homeostasis > iron > iron storage
Vanilla planifolia, MapMan bin assignment (PLAZA 5.0)

Identifier: 25.4.2.4
Parent bin: Nutrient uptake > metal homeostasis > iron
Child terms with annotated genes: Nutrient uptake > metal homeostasis > iron > iron storage > non-haem ferritin (4); Nutrient uptake > metal homeostasis > iron > iron storage > iron transporter (PIC) (2); Nutrient uptake > metal homeostasis > iron > iron storage > iron transporter (VIT) (2)

Nutrient uptake > metal homeostasis > iron > iron storage > non-haem ferritin (4):
- HPP92_019103
- HPP92_015421
- HPP92_026975
- HPP92_017930

Nutrient uptake > metal homeostasis > iron > iron storage > iron transporter (PIC) (2):
- HPP92_004770
- HPP92_008279

Nutrient uptake > metal homeostasis > iron > iron storage > iron transporter (VIT) (2):
- HPP92_023452
- HPP92_023443
